Tetrahydrofolate interconversion in Azospirillum lipoferum 4B

Class: One-carbon metabolism. Proteins placed by automatic annotation (unreviewed entries).

Member: glycine hydroxymethyltransferase (EC 2.1.2.1); D-alanine 2-hydroxymethyltransferase (EC 2.1.2.7). Genes: glyA2 (AZOLI_0862, G7Z482), glyA1 (AZOLI_p10855, G7ZC15)
  (6R)-5,10-methylene-5,6,7,8-tetrahydrofolate + glycine + H2O = (6S)-5,6,7,8-tetrahydrofolate + L-serine [RHEA:15481]
  (6R)-5,10-methylene-5,6,7,8-tetrahydrofolate + D-alanine + H2O = 2-methylserine + (6S)-5,6,7,8-tetrahydrofolate [RHEA:10064]
Member: methylenetetrahydrofolate reductase (NADH) (EC 1.5.1.54); methylenetetrahydrofolate reductase [NAD(P)H] (EC 1.5.1.20). Genes: metF (AZOLI_0755, G7Z9J4)
  (6S)-5-methyl-5,6,7,8-tetrahydrofolate + NAD(+) = (6R)-5,10-methylene-5,6,7,8-tetrahydrofolate + NADH + H(+) [RHEA:19821]
Member: methenyltetrahydrofolate cyclohydrolase (EC 3.5.4.9); methylenetetrahydrofolate dehydrogenase (NADP(+)) (EC 1.5.1.5). Genes: folD (AZOLI_2920, G7Z3R7)
  (6R)-5,10-methenyltetrahydrofolate + H2O = (6R)-10-formyltetrahydrofolate + H(+) [RHEA:23700]
  (6R)-5,10-methylene-5,6,7,8-tetrahydrofolate + NADP(+) = (6R)-5,10-methenyltetrahydrofolate + NADPH [RHEA:22812]
